16bestgem Scytosiphon promiscuus MALE: ubiquinol-8 biosynthesis (eukaryotic)
Organism: Scytosiphon promiscuus
3 reactions and 7 genes.

reaction | equation | compartment | EC | gene rule | PMID
2-Octaprenyl-6-methoxy-benzoquinol methylase | S-adenosyl-L-methionine + 2-methoxy-6-all trans-octaprenyl-1,4-benzoquinol → H+ + S-adenosyl-L-homocysteine + 6-methoxy-3-methyl-2-all-trans-octaprenyl-1,4-benzoquinol | cytosol | - | S_promiscuus_M_contig29_8401_1 | -
Hydroxybenzoate octaprenyltransferase | all-trans-octaprenyl diphosphate + 4-Hydroxybenzoate → 4-hydroxy-3-octaprenylbenzoate + diphosphate | cytosol | - | (S_promiscuus_M_contig19_4616_1) or (S_promiscuus_M_contig4_12024_1) or (S_promiscuus_M_contig4_12025_1) or (S_promiscuus_M_contig9_18986_1 and S_promiscuus_M_contig9_18987_1) | -
3-Dimethylubiquinonol 3-methyltransferase | S-adenosyl-L-methionine + 3-demethylubiquinol-8 → H+ + ubiquinol-8 + S-adenosyl-L-homocysteine | cytosol | - | S_promiscuus_M_contig8_18096_1 | -

Genes: S_promiscuus_M_contig29_8401_1, S_promiscuus_M_contig19_4616_1, S_promiscuus_M_contig4_12024_1, S_promiscuus_M_contig4_12025_1, S_promiscuus_M_contig9_18986_1, S_promiscuus_M_contig9_18987_1, S_promiscuus_M_contig8_18096_1